MapMan bin: RNA processing > pre-mRNA splicing > spliceosome assembly and disassembly > Intron-Lariat Spliceosome (ILS) complex > component ILP1
Species: Setaria italica
Database: MapMan bin assignment (PLAZA 5.0)
Identifier: 16.2.7.3.1
Parent bin: RNA processing > pre-mRNA splicing > spliceosome assembly and disassembly > Intron-Lariat Spliceosome (ILS) complex

Genes assigned to this bin (2):
- Seita.9G387000
- Seita.9G006700
